Peptidoglycan biosynthesis in Daejeonella lutea

Class: Cell wall biogenesis. Proteins placed by automatic annotation (unreviewed entries).

Member: D-alanine--D-alanine ligase (EC 6.3.2.4). Genes: ddl (SAMN05661099_0757, A0A1T5AI68)
  2 D-alanine + ATP = D-alanyl-D-alanine + ADP + phosphate + H(+) [RHEA:11224]
Member: UDP-N-acetylmuramate dehydrogenase (EC 1.3.1.98). Genes: murB (SAMN05661099_2985, A0A1T5EGV5)
  UDP-N-acetyl-alpha-D-muramate + NADP(+) = UDP-N-acetyl-3-O-(1-carboxyvinyl)-alpha-D-glucosamine + NADPH + H(+) [RHEA:12248]
Member: glutamate racemase (EC 5.1.1.3). Genes: murI (SAMN05661099_0183, A0A1T5A0X5)
  L-glutamate = D-glutamate [RHEA:12813]
Member: UDP-N-acetylmuramoyl-L-alanine--D-glutamate ligase (EC 6.3.2.9). Genes: murD (SAMN05661099_3349, A0A1T5F063)
  UDP-N-acetyl-alpha-D-muramoyl-L-alanine + D-glutamate + ATP = UDP-N-acetyl-alpha-D-muramoyl-L-alanyl-D-glutamate + ADP + phosphate + H(+) [RHEA:16429]
Member: UDP-N-acetylglucosamine 1-carboxyvinyltransferase (EC 2.5.1.7). Genes: murA (SAMN05661099_3458, A0A1T5F6I9)
  phosphoenolpyruvate + UDP-N-acetyl-alpha-D-glucosamine = UDP-N-acetyl-3-O-(1-carboxyvinyl)-alpha-D-glucosamine + phosphate [RHEA:18681]
Member: UDP-N-acetylmuramate--L-alanine ligase (EC 6.3.2.8). Genes: murC (SAMN05661099_3346, A0A1T5EZY8)
  UDP-N-acetyl-alpha-D-muramate + L-alanine + ATP = UDP-N-acetyl-alpha-D-muramoyl-L-alanine + ADP + phosphate + H(+) [RHEA:23372]
Member: UDP-N-acetylmuramoyl-L-alanyl-D-glutamate--2,6-diaminopimelate ligase (EC 6.3.2.13). Genes: murE (SAMN05661099_3351, A0A1T5F071)
  UDP-N-acetyl-alpha-D-muramoyl-L-alanyl-D-glutamate + meso-2,6-diaminopimelate + ATP = UDP-N-acetyl-alpha-D-muramoyl-L-alanyl-gamma-D-glutamyl-meso-2,6-diaminopimelate + ADP + phosphate + H(+) [RHEA:23676]
Member: peptidoglycan glycosyltransferase (EC 2.4.99.28). Genes: mtgA (SAMN05661099_1706, A0A1T5BXR1)
  [GlcNAc-(1->4)-Mur2Ac(oyl-L-Ala-gamma-D-Glu-L-Lys-D-Ala-D-Ala)](n)-di-trans,octa-cis-undecaprenyl diphosphate + beta-D-GlcNAc-(1->4)-Mur2Ac(oyl-L-Ala-gamma-D-Glu-L-Lys-D-Ala-D-Ala)-di-trans,octa-cis-undecaprenyl diphosphate = [GlcNAc-(1->4)-Mur2Ac(oyl-L-Ala-gamma-D-Glu-L-Lys-D-Ala-D-Ala)](n+1)-di-trans,octa-cis-undecaprenyl diphosphate + di-trans,octa-cis-undecaprenyl diphosphate + H(+) [RHEA:23708]
Member: UDP-N-acetylmuramoyl-tripeptide--D-alanyl-D-alanine ligase (EC 6.3.2.10). Genes: murF (SAMN05661099_2513, A0A1T5DQL2)
  D-alanyl-D-alanine + UDP-N-acetyl-alpha-D-muramoyl-L-alanyl-gamma-D-glutamyl-meso-2,6-diaminopimelate + ATP = UDP-N-acetyl-alpha-D-muramoyl-L-alanyl-gamma-D-glutamyl-meso-2,6-diaminopimeloyl-D-alanyl-D-alanine + ADP + phosphate + H(+) [RHEA:28374]
Member: phospho-N-acetylmuramoyl-pentapeptide-transferase (EC 2.7.8.13). Genes: mraY (SAMN05661099_3350, A0A1T5F062)
  UDP-N-acetyl-alpha-D-muramoyl-L-alanyl-gamma-D-glutamyl-meso-2,6-diaminopimeloyl-D-alanyl-D-alanine + di-trans,octa-cis-undecaprenyl phosphate = di-trans,octa-cis-undecaprenyl diphospho-N-acetyl-alpha-D-muramoyl-L-alanyl-D-glutamyl-meso-2,6-diaminopimeloyl-D-alanyl-D-alanine + UMP [RHEA:28386]
Member: undecaprenyldiphospho-muramoylpentapeptide beta-N-acetylglucosaminyltransferase (EC 2.4.1.227). Genes: murG (SAMN05661099_3347, A0A1T5F055)
  di-trans,octa-cis-undecaprenyl diphospho-N-acetyl-alpha-D-muramoyl-L-alanyl-D-glutamyl-meso-2,6-diaminopimeloyl-D-alanyl-D-alanine + UDP-N-acetyl-alpha-D-glucosamine = di-trans,octa-cis-undecaprenyl diphospho-[N-acetyl-alpha-D-glucosaminyl-(1->4)]-N-acetyl-alpha-D-muramoyl-L-alanyl-D-glutamyl-meso-2,6-diaminopimeloyl-D-alanyl-D-alanine + UDP + H(+) [RHEA:31227]
Other members. Genes: SAMN05661099_0876 (A0A1T5AMH2), SAMN05661099_1632 (A0A1T5BNM1), SAMN05661099_2880 (A0A1T5ECD8)
